# Cell cycle organisation > cytokinesis > phragmoplast microtubule organization > phragmoplast integrity regulator (Kinesin-12)

Organism: Erigeron canadensis
Source: MapMan bin assignment (PLAZA 5.0)

Genes assigned to this bin (5):
ECA233G5566, ECA236G0887, ECA238G3279, ECA240G0498, ECA246G1021

Identifier: 13.4.3.7
Parent bin: Cell cycle organisation > cytokinesis > phragmoplast microtubule organization
